Organism: Alicyclobacillus acidocaldarius subsp. acidocaldarius DSM 446. Proteins placed by automatic annotation (unreviewed entries).

Member: mannonate dehydratase (EC 4.2.1.8). Genes: uxuA (Aaci_2289, C8WRN7)
  D-mannonate = 2-dehydro-3-deoxy-D-gluconate + H2O [RHEA:20097]

Pathway: pentose and glucuronate interconversion (carbohydrate metabolism) in Alicyclobacillus acidocaldarius subsp. acidocaldarius DSM 446.
